Organism: Acinetobacter tjernbergiae DSM 14971 = CIP 107465. Proteins placed by automatic annotation (unreviewed entries).

Sub-pathway: protoheme from protoporphyrin-IX
Step 1 of 1: protoporphyrin ferrochelatase (EC 4.98.1.1); coproporphyrin ferrochelatase (EC 4.99.1.9). Genes: hemH (F990_01305, V2V1E3)
  heme b + 2 H(+) = protoporphyrin IX + Fe(2+) [RHEA:22584]
  Fe-coproporphyrin III + 2 H(+) = coproporphyrin III + Fe(2+) [RHEA:49572]

Pathway: protoheme biosynthesis (porphyrin-containing compound metabolism) in Acinetobacter tjernbergiae DSM 14971 = CIP 107465.
